Organism: Oryza sativa ssp. japonica
Source: MapMan bin assignment (PLAZA 5.0)

Violaxanthin de-epoxidase (1):
- LOC4335625 (violaxanthin de-epoxidase, chloroplastic)

Zeaxanthin epoxidase (1):
- LOC4335984 (zeaxanthin epoxidase, chloroplastic-like)

MapMan bin: Photosynthesis > photophosphorylation > photosystem II > photosynthetic acclimation > non-photochemical quenching (NPQ) > qE/qZ-type quenching > xanthophyll cycle
Identifier: 1.1.1.5.3.1.2
Parent bin: Photosynthesis > photophosphorylation > photosystem II > photosynthetic acclimation > non-photochemical quenching (NPQ) > qE/qZ-type quenching
Child terms with annotated genes: Photosynthesis > photophosphorylation > photosystem II > photosynthetic acclimation > non-photochemical quenching (NPQ) > qE/qZ-type quenching > xanthophyll cycle > violaxanthin de-epoxidase (VDE) (1); Photosynthesis > photophosphorylation > photosystem II > photosynthetic acclimation > non-photochemical quenching (NPQ) > qE/qZ-type quenching > xanthophyll cycle > zeaxanthin epoxidase (ZEP) (1)
